Threonine and Lysine Metabolism in Maledivibacter halophilus M1
Subsystem of EMBL GEMs Maledivibacter halophilus M1, a genome-scale metabolic model of Maledivibacter halophilus M1. It holds 14 reactions and 25 genes.
The model file names no subsystems; reactions are grouped by the subsystem or pathway that their identifiers have in BiGG, VMH, KEGG or MetaCyc, so a group may be only a fragment of its pathway.

1. Aspartate kinase, EC 2.7.2.4
   L-Aspartate + ATP <-> 4-Phospho-L-aspartate + ADP  (cytosol)
   Genes: WP_079492389.1 or WP_079494761.1 or WP_079495872.1

2. Aspartate-semialdehyde dehydrogenase, EC 1.2.1.11
   L-Aspartate 4-semialdehyde + NADP+ + Phosphate <-> 4-Phospho-L-aspartate + H+ + NADPH  (cytosol)
   Genes: WP_079489498.1

3. L-allo-threonine dehydrogenase, EC 1.1.1.381
   L-Allo-threonine + NADP+ <-> L-2-Amino-3-oxobutanoate + H+ + NADPH  (cytosol)

4. Homoserine dehydrogenase (NADPH), EC 1.1.1.3
   L-Homoserine + NADP+ <-> L-Aspartate 4-semialdehyde + H+ + NADPH  (cytosol)
   Genes: WP_079491124.1 or WP_079496060.1

5. Dihydrodipicolinate synthase
   L-Aspartate 4-semialdehyde + Pyruvate -> 2,3-Dihydrodipicolinate + H+ + 2 H2O  (cytosol)
   Genes: WP_079489496.1 or WP_079494262.1 or WP_079496063.1

6. Dihydrodipicolinate reductase (NADPH), EC 1.3.1.26
   2,3-Dihydrodipicolinate + H+ + NADPH -> NADP+ + 2,3,4,5-Tetrahydrodipicolinate  (cytosol)
   Genes: WP_079489495.1

7. Tetrahydrodipicolinate succinylase, EC 2.3.1.117
   H2O + Succinyl-CoA + 2,3,4,5-Tetrahydrodipicolinate -> CoA + N-Succinyl-2-L-amino-6-oxoheptanedioate  (cytosol)
   Genes: WP_079489609.1

8. Succinyldiaminopimelate transaminase, EC 2.6.1.17
   2-Oxoglutarate + N-Succinyl-LL-2,6-diaminoheptanedioate <-> L-Glutamate + N-Succinyl-2-L-amino-6-oxoheptanedioate  (cytosol)
   Genes: WP_079488953.1

9. Homoserine kinase, EC 2.7.1.39
   ATP + L-Homoserine -> ADP + H+ + O-Phospho-L-homoserine  (cytosol)
   Genes: WP_079489962.1

10. Threonine synthase, EC 4.2.3.1
   H2O + O-Phospho-L-homoserine -> Phosphate + L-Threonine  (cytosol)
   Genes: WP_079489961.1 or WP_079494874.1 or WP_079496061.1

11. Succinyl-diaminopimelate desuccinylase, EC 3.5.1.18
   H2O + N-Succinyl-LL-2,6-diaminoheptanedioate -> LL-2,6-Diaminoheptanedioate + Succinate  (cytosol)
   Genes: WP_079488664.1 or WP_079488704.1 or WP_079493982.1 or WP_079494655.1 or WP_079495683.1 or WP_079495700.1

12. Diaminopimelate epimerase, EC 5.1.1.7
   LL-2,6-Diaminoheptanedioate <-> Meso-2,6-Diaminoheptanedioate  (cytosol)
   Genes: WP_079495211.1

13. Diaminopimelate decarboxylase, EC 4.1.1.20
   Meso-2,6-Diaminoheptanedioate + H+ -> CO2 + L-Lysine  (cytosol)
   Genes: WP_079490314.1

14. Lysine decarboxylase, EC 4.1.1.18
   H+ + L-Lysine -> 1,5-Diaminopentane + CO2  (cytosol)
   Genes: WP_079494076.1

Genes: WP_079489498.1, WP_079492389.1, WP_079494761.1, WP_079495872.1, WP_079490314.1, WP_079495211.1, WP_079489495.1, WP_079489496.1, WP_079494262.1, WP_079496063.1, WP_079491124.1, WP_079496060.1, WP_079489962.1, WP_079494076.1, WP_079488664.1, WP_079488704.1, WP_079493982.1, WP_079494655.1, WP_079495683.1, WP_079495700.1, WP_079488953.1, WP_079489609.1, WP_079489961.1, WP_079494874.1, WP_079496061.1